XMP biosynthesis via de novo pathway in Rosistilla ulvae

Class: Purine metabolism. Proteins placed by automatic annotation (unreviewed entries).

Sub-pathway: XMP from IMP
Step 1 of 1: IMP dehydrogenase (EC 1.1.1.205). Genes: guaB (EC9_37310, A0A517M3U5)
  IMP + NAD(+) + H2O = XMP + NADH + H(+) [RHEA:11708]
